Organism: Lolium perenne
Source: MapMan bin assignment (PLAZA 5.0)

Genes assigned to this bin (1):
- V3.Lp_chr1_0G18352

MapMan bin: Chromatin organisation > post-translational histone modification > histone deacetylation > HD1 histone deacetylase family > class-I histone deacetylase activities > SNL-HDA19 histone deacetylase complex > associated component SAP30
Identifier: 12.3.2.1.1.2.4
Parent bin: Chromatin organisation > post-translational histone modification > histone deacetylation > HD1 histone deacetylase family > class-I histone deacetylase activities > SNL-HDA19 histone deacetylase complex
